EMBL GEMs Sporolactobacillus terrae DSM 11697: genome-scale metabolic model of Sporolactobacillus terrae DSM 11697
Built automatically with CarveMe from the RefSeq genome (Machado et al. 2018, PMID 30192979).

The model has 1372 reactions, 1018 metabolites and 709 genes. Metabolites by compartment: cytosol 699, periplasm 163, extracellular space 156.
The model file names no subsystems; reactions are grouped by the subsystem or pathway that their identifiers have in BiGG, VMH, KEGG or MetaCyc, so a group may be only a fragment of its pathway.

Subsystems (reactions, genes):
- Exchange and demand reactions: 158, 0
- Transport, Inner Membrane: 119, 49
- Cell Envelope Biosynthesis: 98, 36
- Nucleotide Salvage Pathway: 88, 48
- Cofactor and Prosthetic Group Biosynthesis: 84, 86
- Transport: 77, 86
- Glycerophospholipid metabolism: 76, 8
- Transport, Outer Membrane Porin: 71, 2
- Alternate Carbon Metabolism: 68, 60
- Transport, extracellular: 33, 21
- Membrane Lipid Metabolism: 27, 9
- Arginine and proline metabolism: 24, 28
- Purine and Pyrimidine Biosynthesis: 21, 20
- Inorganic Ion Transport and Metabolism: 21, 13
- Glycolysis / Gluconeogenesis: 20, 26
- Tyrosine, Tryptophan, and Phenylalanine Metabolism: 20, 24
- Methionine Metabolism: 19, 14
- Amino acids and related molecules: 17, 14
- Valine, leucine, and isoleucine metabolism: 16, 11
- Reactions with no subsystem: 15, 11
- Threonine and Lysine Metabolism: 14, 18
- Oxidative Phosphorylation: 13, 12
- Cysteine Metabolism: 12, 19
- Histidine metabolism: 12, 13
- Transport, Outer Membrane: 11, 1
- Pyruvate metabolism: 11, 13
- Pentose phosphate pathway: 10, 12
- Murein Recycling: 9, 5
- Nucleotides and nucleic acids: 9, 8
- Folate Metabolism: 9, 8
- Glycine and Serine Metabolism: 8, 12
- Citric Acid Cycle: 7, 9
- Nitrogen metabolism: 7, 5
- Alanine and Aspartate Metabolism: 7, 9
- Carbohydrates and related molecules: 7, 7
- Methylglyoxal Metabolism: 6, 8
- Lysine metabolism: 6, 4
- Sterol Biosynthesis: 6, 3
- Butanoate metabolism: 5, 3
- Amino Acid Metabolism: 5, 5
- NAD Metabolism: 5, 5
- Nucleotide Metabolism: 4, 4
- Sulfur metabolism: 4, 1
- Coenzymes and prosthetic groups: 4, 4
- Membrane bioenergetics: 4, 8
- Pyrimidine metabolism: 4, 3
- Starch and sucrose metabolism: 4, 4
- Anaplerotic Reactions: 4, 6
- Nucleotides: 3, 3
- Purine metabolism: 3, 3
- Pyrimidine catabolism: 3, 2
- Fatty Acid Metabolism: 3, 0
- Central Metabolism: 3, 2
- Galactose metabolism: 3, 1
- Glutamate metabolism: 3, 4
- Murein Biosynthesis: 3, 4
- Valine, leucine and isoleucine degradation: 3, 4
- Vitamins and Cofactor Biosynthesis: 2, 2
- Glycerolipid metabolism: 2, 4
- ATP-driven transport: 2, 4
- Alternate Carbon and Nitrogen source, Amines and Polyamines Metabolism: 2, 1
- Aromatic Compound degradation: 2, 1
- Aromatic Compounds Degradation, Toluene Pathway: 2, 1
- Folate biosynthesis: 2, 2
- Riboflavin metabolism: 2, 2
- Polyprenyl Metabolism: 2, 1
- Energy Metabolism: 2, 0
- Glyoxylate Metabolism: 2, 2
- Mannitol Metabolism: 2, 1
- Biomass and maintenance functions: 2, 3
- TCA cycle: 2, 2
- Gluconeogenesis: 2, 0
- Respiration: 2, 2
- Glycine, serine, alanine, and threonine metabolism: 2, 1
- Ubiquinone and other terpenoid-quinone biosynthesis: 1, 1
- Urea cycle and metabolism of amino groups: 1, 0
- Carbohydrate Metabolism: 1, 1
- Pyruvate Met: 1, 1
- Purine metabolism (De novo): 1, 2
- Stickland Reaction: 1, 1
- Other Amino Acid Metabolism: 1, 1
- Other function: 1, 1
- UTP/CTP de novo Synthesis: 1, 0
- Fatty acid synthesis: 1, 0
- Phosphate and sulfur: 1, 0
- Glycine, serine and threonine metabolism: 1, 2
- One carbon pool by folate: 1, 1
- Glyoxylate and dicarboxylate metabolism: 1, 1
- Glutathione metabolism: 1, 1
- Nitrite metabolism: 1, 1
- Inositol phosphate metabolism: 1, 0
- Respiratory chain: 1, 1
- Nicotinate and nicotinamide metabolism: 1, 1
- Other: 1, 0
- Nitrate Reduction Pathway: 1, 0
- Raffinose Metabolism: 1, 1
- Alternate Carbon source: 1, 1
- Fructose and mannose metabolism: 1, 1
- Secondary transporters: 1, 0
- Oxidoreduction of electron transfer metabolites: 1, 1
- FUM transport: 1, 0
- Lipopolysaccharide biosynthesis: 1, 0
- Cofactor and Prosthetic Group Metabolism: 1, 2
- Thiamine metabolism: 1, 1
- Tryptophan metabolism: 1, 4
- Transport, ABC system: 1, 5

Biomass reaction Biomass reaction: 0.000215957 10-Formyltetrahydrofolate + 0.497466 L-Alanine + 0.000215957 S-Adenosyl-L-methionine + 0.286451 L-Arginine + 0.233442 L-Asparagine + 0.233442 L-Aspartate + 52.4155 ATP + 0.00504062 Calcium + 0.00504062 Chloride + 0.000557809 Coenzyme A + 9.68419e-05 Co2+ + 0.129292 CTP + 0.000686609 Cu2+ + 0.0886878 L-Cysteine + 0.0253397 DATP + 0.0261638 DCTP + 0.0261638 DGTP + 0.0253397 DTTP + 0.000215957 Flavin adenine dinucleotide oxidized + 0.00650293 Fe2+ + 0.00756142 Fe3+ + 0.254849 L-Glutamine + 0.254849 L-Glutamate + 0.59329 Glycine + 0.208303 GTP + 47.0666 H2O + 0.0917461 L-Histidine + 0.281354 L-Isoleucine + 0.189029 Potassium + 0.436303 L-Leucine + 0.332324 L-Lysine + 0.148832 L-Methionine + 0.00840103 Magnesium + 0.000215957 5,10-Methylenetetrahydrofolate + 0.000669178 Mn2+ + 9.68419e-05 Menaquinol 8 + 0.00177318 Nicotinamide adenine dinucleotide + 0.000432883 Nicotinamide adenine dinucleotide phosphate + 0.179414 L-Phenylalanine + 0.214074 L-Proline + 0.000215957 Pyridoxal 5'-phosphate + 0.000215957 Riboflavin + 0.208977 L-Serine + 0.004201 Sulfate + 0.000215957 5,6,7,8-Tetrahydrofolate + 0.000215957 Thiamine diphosphate + 0.245675 L-Threonine + 0.0550478 L-Tryptophan + 0.133541 L-Tyrosine + 0.0968419 Undecaprenyl-diphospho-N-acetylmuramoyl-(N-acetylglucosamine)-L-ala-D-glu-meso-2,6-diaminopimeloyl-D-ala-D-ala + 0.139553 UTP + 0.409798 L-Valine + 0.000330231 Zinc => 52.2462 ADP + 52.2462 H+ + 52.242 Phosphate + 0.749462 Diphosphate